Pathway: Benzoate degradation - Bacteroides uniformis
KEGG pathway bun00362
Organism: Bacteroides uniformis (Prokaryotes > Bacteria > Bacteroidota > Bacteroides)
Genes are placed on KEGG's reference pathway by orthology. The organism may not use every step.
Class: Metabolism > Xenobiotics biodegradation and metabolism

Reactions
  2-Carboxy-2,5-dihydro-5-oxofuran-2-acetate <=> 2-Oxo-2,3-dihydrofuran-5-acetate. 2-Carboxy-2,5-dihydro-5-oxofuran-2-acetate <=> 2-Oxo-2,3-dihydrofuran-5-acetate + CO2 (R03470, EC 4.1.1.44). Catalysed by 4-carboxymuconolactone decarboxylase: Bun01g_24930.
  Glutaconyl-1-CoA => Crotonoyl-CoA. Glutaconyl-1-CoA <=> Crotonoyl-CoA + CO2 (R03028, EC 1.3.8.6, 7.2.4.5). Catalysed by carboxybiotin decarboxylase: Bun01g_18990, Bun01g_20880, Bun01g_06260; glutaconyl-CoA/methylmalonyl-CoA decarboxylase subunit gamma: Bun01g_20890.
